# Vesicle trafficking > ER export trafficking > Coat protein II (COPII) coatomer machinery > coat protein complex > scaffolding component Sec31

Organism: Olea europaea
Source: MapMan bin assignment (PLAZA 5.0)

Genes assigned to this bin (2):
- Oeu006547.2
- Oeu014599.1

Identifier: 22.1.1.1.2
Parent bin: Vesicle trafficking > ER export trafficking > Coat protein II (COPII) coatomer machinery > coat protein complex
